L-methionine biosynthesis via salvage pathway in Pseudescherichia vulneris NBRC 102420

Class: Amino-acid biosynthesis. Proteins placed by automatic annotation (unreviewed entries).

Sub-pathway: S-methyl-5-thio-alpha-D-ribose 1-phosphate from S-methyl-5'-thioadenosine (hydrolase route)
Step 1 of 2: adenosylhomocysteine nucleosidase (EC 3.2.2.9); methylthioadenosine nucleosidase (EC 3.2.2.16). Genes: mtnN (EV102420_08_03930, A0A090UZ86)
  S-methyl-5'-thioadenosine + H2O = 5-(methylsulfanyl)-D-ribose + adenine [RHEA:13617]
  5'-deoxyadenosine + H2O = 5-deoxy-D-ribose + adenine [RHEA:29859]
  S-adenosyl-L-homocysteine + H2O = S-(5-deoxy-D-ribos-5-yl)-L-homocysteine + adenine [RHEA:17805]
Step 2 of 2: S-methyl-5-thioribose kinase (EC 2.7.1.100). Genes: mtnK (EV102420_13_00080, A0A090VU78)
  5-(methylsulfanyl)-D-ribose + ATP = 5-(methylsulfanyl)-alpha-D-ribose 1-phosphate + ADP + H(+) [RHEA:22312]

Sub-pathway: L-methionine from S-methyl-5-thio-alpha-D-ribose 1-phosphate
Step 1 of 6: S-methyl-5-thioribose-1-phosphate isomerase (EC 5.3.1.23). Genes: mtnA (EV102420_13_00090, A0A090V3P4)
  5-(methylsulfanyl)-alpha-D-ribose 1-phosphate = 5-(methylsulfanyl)-D-ribulose 1-phosphate [RHEA:19989]
  5-deoxy-alpha-D-ribose 1-phosphate = 5-deoxy-D-ribulose 1-phosphate [RHEA:61296]
Step 2 of 6: methylthioribulose 1-phosphate dehydratase (EC 4.2.1.109). Genes: mtnB (EV102420_13_00120, A0A090V1Q7)
  5-(methylsulfanyl)-D-ribulose 1-phosphate = 5-methylsulfanyl-2,3-dioxopentyl phosphate + H2O [RHEA:15549]
Step 3 of 6: acireductone synthase (EC 3.1.3.77). Genes: mtnC (EV102420_13_00110, A0A090V1J0)
  5-methylsulfanyl-2,3-dioxopentyl phosphate + H2O = 1,2-dihydroxy-5-(methylsulfanyl)pent-1-en-3-one + phosphate [RHEA:21700]
Step 5 of 6: acireductone dioxygenase (Ni(2+)-requiring) (EC 1.13.11.53); acireductone dioxygenase (Fe(2+)-requiring) (EC 1.13.11.54). Genes: mtnD (EV102420_13_00100, A0A090V670)
  1,2-dihydroxy-5-(methylsulfanyl)pent-1-en-3-one + O2 = 3-(methylsulfanyl)propanoate + CO + formate + 2 H(+) [RHEA:14161]
  1,2-dihydroxy-5-(methylsulfanyl)pent-1-en-3-one + O2 = 4-methylsulfanyl-2-oxobutanoate + formate + 2 H(+) [RHEA:24504]
